alpha-Linolenic acid metabolism - Burkholderia semiarida
KEGG pathway bser00592
Organism: Burkholderia semiarida (Prokaryotes > Bacteria > Betaproteobacteria > Burkholderia)
Genes are placed on KEGG's reference pathway by orthology. The organism may not use every step.
Only part of this genome's gene assignments is listed here.
Class: Metabolism > Lipid metabolism

[Reactions]
* 3-Oxo-OPC8-CoA => OPC6-CoA. OPC6-CoA + Acetyl-CoA <=> CoA + 3-Oxo-OPC8-CoA (R07891, EC 2.3.1.16). Catalysed by acetyl-CoA acyltransferase: R0290_14075.
* 3-Oxo-OPC6-CoA => OPC4-CoA. OPC4-CoA + Acetyl-CoA <=> CoA + 3-Oxo-OPC6-CoA (R07895, EC 2.3.1.16). Catalysed by acetyl-CoA acyltransferase: R0290_14075.
* 3-Oxo-OPC4-CoA => (+)-7-Isojasmonic acid CoA. (+)-7-Isojasmonic acid CoA + Acetyl-CoA <=> CoA + 3-Oxo-OPC4-CoA (R07899, EC 2.3.1.16). Catalysed by acetyl-CoA acyltransferase: R0290_14075.
